Sulfoquinovose metabolism - Halococcus dombrowskii
KEGG pathway hdo00566
Organism: Halococcus dombrowskii (Prokaryotes > Archaea > Methanobacteriota > Halococcus)
Genes are placed on KEGG's reference pathway by orthology. The organism may not use every step.

## Reactions
UDP-glucose => UDP-6-sulfoquinovose. UDP-glucose + Sulfite <=> UDP-6-sulfoquinovose + H2O (R05775, EC 3.13.1.1). Catalysed by UDP-sulfoquinovose synthase: MUK72_01540.
(2R)-3-Sulfolactate <=> 3-Sulfopyruvate. (2R)-3-Sulfolactate + NAD+ <=> 3-Sulfopyruvate + NADH + H+ (R07136, EC 1.1.1.37). Catalysed by malate dehydrogenase: MUK72_02470.
